Tyrosine metabolism - Mycobacterium canettii CIPT 140070017
KEGG pathway mcz00350
Organism: Mycobacterium canettii CIPT 140070017 (Prokaryotes > Bacteria > Actinomycetota > Mycobacterium)
The steps and any description are KEGG's general ones. This genome's genes are matched to them by orthology.
Class: Metabolism > Amino acid metabolism

Reactions
  L-Tyrosine <=> 3-(4-Hydroxyphenyl)pyruvate. L-Tyrosine + 2-Oxoglutarate <=> 3-(4-Hydroxyphenyl)pyruvate + L-Glutamate (R00734, EC 2.6.1.9). Catalysed by histidinol-phosphate aminotransferase: pat (BN45_110133), hisC (BN45_40068), cobC (BN45_50561).
  3,4-Dihydroxyphenylacetate => Homovanillate. S-Adenosyl-L-methionine + 3,4-Dihydroxyphenylacetate <=> S-Adenosyl-L-homocysteine + Homovanillate (R03304, EC 2.1.1.6). Catalysed by catechol O-methyltransferase: BN45_40179.
  Tyramine => 4-Hydroxyphenylacetaldehyde. Tyramine + H2O + Oxygen <=> 4-Hydroxyphenylacetaldehyde + Ammonia + Hydrogen peroxide (R02382, EC 1.4.3.4). Catalysed by monoamine oxidase: aofH (BN45_60177).
  Succinate semialdehyde => Succinate. Succinate semialdehyde + NAD+ + H2O <=> Succinate + NADH + H+ (R00713, EC 1.2.1.16). Catalysed by succinate-semialdehyde dehydrogenase / glutarate-semialdehyde dehydrogenase: gabD (BN45_10257), gabD (BN45_40222).
  Succinate semialdehyde => Succinate. Succinate semialdehyde + NADP+ + H2O <=> Succinate + NADPH + H+ (R00714, EC 1.2.1.16, 1.2.1.79). Catalysed by succinate-semialdehyde dehydrogenase / glutarate-semialdehyde dehydrogenase: gabD.
  Dopamine => 3,4-Dihydroxyphenylacetaldehyde. Dopamine + H2O + Oxygen <=> 3,4-Dihydroxyphenylacetaldehyde + Ammonia + Hydrogen peroxide (R04300, EC 1.4.3.4). Catalysed by monoamine oxidase: aofH.
  Dopamine => 3-Methoxytyramine. S-Adenosyl-L-methionine + Dopamine <=> S-Adenosyl-L-homocysteine + 3-Methoxytyramine (R04301, EC 2.1.1.6). Catalysed by catechol O-methyltransferase: BN45_40179.
  3-Methoxytyramine => 3-Methoxy-4-hydroxyphenylacetaldehyde. 3-Methoxytyramine + H2O + Oxygen <=> 3-Methoxy-4-hydroxyphenylacetaldehyde + Hydrogen peroxide + Ammonia (R04890, EC 1.4.3.4). Catalysed by monoamine oxidase: aofH.
  L-Noradrenaline => 3,4-Dihydroxymandelaldehyde. L-Noradrenaline + H2O + Oxygen <=> 3,4-Dihydroxymandelaldehyde + Ammonia + Hydrogen peroxide (R02532, EC 1.4.3.4). Catalysed by monoamine oxidase: aofH.
  3,4-Dihydroxymandelate <=> 3-Methoxy-4-hydroxymandelate. S-Adenosyl-L-methionine + 3,4-Dihydroxymandelate <=> S-Adenosyl-L-homocysteine + 3-Methoxy-4-hydroxymandelate (R04887, EC 2.1.1.6). Catalysed by catechol O-methyltransferase: BN45_40179.
  L-Noradrenaline => L-Normetanephrine. S-Adenosyl-L-methionine + L-Noradrenaline <=> S-Adenosyl-L-homocysteine + L-Normetanephrine (R02534, EC 2.1.1.6). Catalysed by catechol O-methyltransferase: BN45_40179.
  L-Normetanephrine => 3-Methoxy-4-hydroxyphenylglycolaldehyde. L-Normetanephrine + H2O + Oxygen <=> 3-Methoxy-4-hydroxyphenylglycolaldehyde + Ammonia + Hydrogen peroxide (R04893, EC 1.4.3.4). Catalysed by monoamine oxidase: aofH.
  L-Adrenaline => 3,4-Dihydroxymandelaldehyde. L-Adrenaline + H2O + Oxygen <=> 3,4-Dihydroxymandelaldehyde + Methylamine + Hydrogen peroxide (R02919, EC 1.4.3.4). Catalysed by monoamine oxidase: aofH.
  L-Adrenaline => L-Metanephrine. S-Adenosyl-L-methionine + L-Adrenaline <=> S-Adenosyl-L-homocysteine + L-Metanephrine (R02920, EC 2.1.1.6). Catalysed by catechol O-methyltransferase: BN45_40179.
  L-Metanephrine => 3-Methoxy-4-hydroxyphenylglycolaldehyde. L-Metanephrine + H2O + Oxygen <=> 3-Methoxy-4-hydroxyphenylglycolaldehyde + Hydrogen peroxide + Methylamine (R04894, EC 1.4.3.4). Catalysed by monoamine oxidase: aofH.
  3,4-Dihydroxyphenylethyleneglycol <=> 3,4-Dihydroxymandelaldehyde. 3,4-Dihydroxyphenylethyleneglycol + NAD+ <=> 3,4-Dihydroxymandelaldehyde + NADH + H+ (R04880, EC 1.1.1.1). Catalysed by S-(hydroxymethyl)glutathione dehydrogenase / alcohol dehydrogenase: adhB (BN45_20030); alcohol dehydrogenase, propanol-preferring: adhA (BN45_50127).
  3,4-Dihydroxyphenylethyleneglycol => 3-Methoxy-4-hydroxyphenylethyleneglycol. S-Adenosyl-L-methionine + 3,4-Dihydroxyphenylethyleneglycol <=> S-Adenosyl-L-homocysteine + 3-Methoxy-4-hydroxyphenylethyleneglycol (R04881, EC 2.1.1.6). Catalysed by catechol O-methyltransferase: BN45_40179.
